# Cellular respiration > oxidative phosphorylation > NADH dehydrogenase complex > non-core modules > beta subcomplex > component NDUFB2

Organism: Lotus japonicus
Source: MapMan bin assignment (PLAZA 5.0)

Genes assigned to this bin (1):
- Lj3g0010530

Identifier: 2.4.1.4.2.2
Parent bin: Cellular respiration > oxidative phosphorylation > NADH dehydrogenase complex > non-core modules > beta subcomplex
